# C5-Branched dibasic acid metabolism - Rhizobium binxianense
KEGG pathway rbin00660
Organism: Rhizobium binxianense (Prokaryotes > Bacteria > Alphaproteobacteria > Rhizobium)
The steps and any description are KEGG's general ones. This genome's genes are matched to them by orthology.
Class: Metabolism > Carbohydrate metabolism

Isoleucine biosynthesis, pyruvate => 2-oxobutanoate (module M00535, partly present):
1) Pyruvate => (R)-2-Methylmalate. Reaction R07399. No gene is listed for this step.
2) (R)-2-Methylmalate <=> 2-Methylmaleate. (R)-2-Methylmalate <=> 2-Methylmaleate + H2O (R03896, EC 4.2.1.35). Catalysed by 3-isopropylmalate/(R)-2-methylmalate dehydratase large subunit: leuC (PO860_19415); 3-isopropylmalate/(R)-2-methylmalate dehydratase small subunit: leuD (PO860_20090).
3) 2-Methylmaleate <=> D-erythro-3-Methylmalate. 2-Methylmaleate + H2O <=> D-erythro-3-Methylmalate (R03898, EC 4.2.1.35). Catalysed by 3-isopropylmalate/(R)-2-methylmalate dehydratase large subunit: leuC; 3-isopropylmalate/(R)-2-methylmalate dehydratase small subunit: leuD.
4) D-erythro-3-Methylmalate <=> 2-Oxobutanoate. 2-Oxobutanoate + CO2 + NADH + H+ <=> D-erythro-3-Methylmalate + NAD+ (R00994, EC 1.1.1.85). Catalysed by 3-isopropylmalate dehydrogenase: PO860_12920, leuB (PO860_20100).

Further reactions:
* Pyruvate => (S)-2-Acetolactate. (S)-2-Acetolactate + CO2 <=> 2 Pyruvate (R00226, EC 2.2.1.6). Catalysed by acetolactate synthase I/II/III large subunit: PO860_11940, PO860_12755, PO860_13600; acetolactate synthase I/III small subunit: ilvN (PO860_12750).
* Itaconate <=> Itaconyl-CoA. ATP + Itaconate + CoA <=> ADP + Orthophosphate + Itaconyl-CoA (R02404, EC 6.2.1.5). Catalysed by succinyl-CoA synthetase alpha subunit: sucD (PO860_19025); succinyl-CoA synthetase beta subunit: sucC (PO860_19035).
